One subsystem of EMBL GEMs Lactobacillus satsumensis DSM 16230 JCM 12392, a genome-scale metabolic model of Lactobacillus satsumensis DSM 16230 JCM 12392: 3 reactions and 5 genes.
The model file names no subsystems; reactions are grouped by the subsystem or pathway that their identifiers have in BiGG, VMH, KEGG or MetaCyc, so a group may be only a fragment of its pathway.

1. Methylglyoxal synthase, EC 4.2.3.3
   Dihydroxyacetone phosphate => Methylglyoxal + Phosphate  (cytosol)
   Genes: WP_056961029.1 (can also be spontaneous)

2. Aldose reductase (methylglyoxal), EC 1.1.1.-
   H+ + Methylglyoxal + NADPH => Acetol + NADP+  (cytosol)
   Genes: AB3Y88_RS03705 [WP_056959812_1] or AB3Y88_RS12640 [WP_056960398_1] or AB3Y88_RS05175 [WP_056961045_1]

3. D-Lactaldehyde:NAD+ 1-oxidoreductase, EC 1.1.1.79
   H+ + Methylglyoxal + NADH => D-Lactaldehyde + NAD+  (cytosol)
   Genes: AB3Y88_RS05250 [WP_056961058_1]

Genes: AB3Y88_RS03705, AB3Y88_RS12640, AB3Y88_RS05175, AB3Y88_RS05250, WP_056961029.1

Subsystem: Methylglyoxal Metabolism